Dimethylallyl diphosphate biosynthesis in Gossypium schwendimanii

Class: Isoprenoid biosynthesis. Proteins placed by automatic annotation (unreviewed entries).

Sub-pathway: dimethylallyl diphosphate from isopentenyl diphosphate
Step 1 of 1: isopentenyl-diphosphate Delta-isomerase (EC 5.3.3.2). Genes: Goshw_019806 (A0A7J9L4J3)
  isopentenyl diphosphate = dimethylallyl diphosphate [RHEA:23284]
